One subsystem of AGORA2 Vibrio parahaemolyticus PCV08 7, a genome-scale metabolic model of Vibrio parahaemolyticus PCV08 7, version 2.01: 9 reactions and 10 genes.

- Fe2+ + Protoporphyrin => 2 proton + Protoheme in the cytosol. Ferrochelatase, Cytosol, encoded by VPPCV08_RS0122755.
- Farnesyl diphosphate + Water + Protoheme => Heme O + Diphosphate in the cytosol. Heme O synthase (EC 2.5.1.-), encoded by VPPCV08_RS0112990 or VPPCV08_RS0109420.
- L-Glutamate 1-semialdehyde <=> 5-Amino-4-oxopentanoate in the cytosol. glutamate-1-semialdehyde aminotransferase (EC 5.4.3.8), encoded by VPPCV08_RS0102905.
- 2 5-Amino-4-oxopentanoate => 2 Water + proton + Porphobilinogen in the cytosol. Porphobilinogen Synthase (EC 4.2.1.24), encoded by VPPCV08_RS0100900.
- Water + 4 Porphobilinogen => Hydroxymethylbilane + 4 Ammonium in the cytosol. Hydroxymethylbilane Synthase (EC 2.5.1.61, 4.3.1.8), encoded by VPPCV08_RS0102430.
- Hydroxymethylbilane => Water + Uroporphyrinogen III in the cytosol. Uroporphyrinogen-Iii Synthase (EC 4.2.1.75), encoded by WP_023583977.1 or VPPCV08_RS0102425.
- 4 proton + Uroporphyrinogen III => 4 Carbon dioxide + Coproporphyrinogen III in the cytosol. Uroporphyrinogen Decarboxylase (Uroporphyrinogen Iii) (EC 4.1.1.37), encoded by VPPCV08_RS0122305.
- Coproporphyrinogen III + 2 proton + O2 => 2 Carbon dioxide + 2 Water + Protoporphyrinogen IX in the cytosol. Coproporphyrinogen Oxidase (O2 Required) (EC 1.3.3.3), encoded by VPPCV08_RS0109575.
- UroporphyrinogenI + 4 proton => 4 Carbon dioxide + Coproporphyrinogen I in the cytosol. uroporphyrinogen decarboxylase (uroporphyrinogen I) (EC 4.1.1.37), encoded by VPPCV08_RS0122305.

Subsystem: Heme synthesis